One subsystem of Zymoseptoria_brevis_gca_000966595.ASM96659v1-M-810.5470989025537 (icakin/zt-temperature-prothioconazole), a genome-scale metabolic model of Zymoseptoria brevis: 19 reactions and 21 genes.
The model file names no subsystems; reactions are grouped by the subsystem or pathway that their identifiers have in BiGG, VMH, KEGG or MetaCyc, so a group may be only a fragment of its pathway.

reaction | equation | compartment | EC | gene rule | PMID
L-Tyrosine:tRNA(Tyr) ligase (AMP-forming) (6.1.1.1) | ATP(4-) + TRNA(Tyr) + L-tyrosine zwitterion → AMP(2-) + diphosphate(3-) + Tyr-tRNA(Tyr) | cytosol | 6.1.1.1 | KJX98651 | -
L-Methionine:tRNAMet ligase (AMP-forming) (6.1.1.10) | ATP(4-) + L-methionine zwitterion + TRNA(Met) → AMP(2-) + Met-tRNA(Met) + diphosphate(3-) | cytosol | 6.1.1.10 | KJY02077 or KJX98575 | -
L-Serine:tRNA(Ser) ligase (AMP-forming) (6.1.1.11) | ATP(4-) + L-serine zwitterion + TRNA(Ser) → AMP(2-) + diphosphate(3-) + Ser-tRNA(Ser) | cytosol | 6.1.1.11 | KJY00593 or KJX96677 | -
L-Aspartate:tRNA(Asp) ligase (AMP-forming) (6.1.1.12|6.1.1.23) | L-aspartate + ATP(4-) + TRNA(Asp) → AMP(2-) + Asp-tRNA(Asp) + diphosphate(3-) | cytosol | 6.1.1.12, 6.1.1.23 | KJY00902 | -
glycine:tRNA(Gly) ligase (AMP-forming) (6.1.1.14) | ATP(4-) + glycine zwitterion + TRNA(Gly) → AMP(2-) + Gly-tRNA(Gly) + diphosphate(3-) | cytosol | 6.1.1.14 | KJY02289 | -
L-proline:tRNA(Pro) ligase (AMP-forming) (6.1.1.15) | ATP(4-) + L-proline zwitterion + TRNA(Pro) → AMP(2-) + diphosphate(3-) + Pro-tRNA(Pro) | cytosol | 6.1.1.15 | KJX93410 | -
L-Cysteine:tRNA(Cys) ligase (AMP-forming) (6.1.1.16) | ATP(4-) + L-cysteine zwitterion + TRNA(Cys) → AMP(2-) + Cys-tRNA(Cys) + diphosphate(3-) | cytosol | 6.1.1.16 | KJX92155 | -
L-Glutamine:tRNA(Gln) ligase (AMP-forming) (6.1.1.18) | ATP(4-) + L-glutamine zwitterion + TRNA(Gln) → AMP(2-) + Gln-tRNA(Gln) + diphosphate(3-) | cytosol | 6.1.1.18 | KJX97913 | -
L-Arginine:tRNA(Arg) ligase (AMP-forming) (6.1.1.19) | L-argininium + ATP(4-) + TRNA(Arg) → AMP(2-) + Arg-tRNA(Arg) + diphosphate(3-) | cytosol | 6.1.1.19 | KJX97943 | -
L-Tryptophan -tRNA(Trp) ligase (AMP-forming) (6.1.1.2) | ATP(4-) + TRNA(Trp) + L-tryptophan zwitterion → AMP(2-) + diphosphate(3-) + Trp-tRNA(Trp) | cytosol | 6.1.1.2 | KJY01755 | -
L-Phenylalanine:tRNA(Ala) ligase (AMP-forming) (6.1.1.20) | ATP(4-) + L-phenylalanine zwitterion + TRNA(Phe) → AMP(2-) + Phe-tRNA(Phe) + diphosphate(3-) | cytosol | 6.1.1.20 | KJX96861 | -
L-Histidine:tRNA(His) ligase (AMP-forming) (6.1.1.21) | ATP(4-) + L-histidine zwitterion + TRNA(His) → AMP(2-) + His-tRNA(His) + diphosphate(3-) | cytosol | 6.1.1.21 | KJY02475 | -
L-Asparagine:tRNA(Asn) ligase (AMP-forming) (6.1.1.22) | L-asparagine zwitterion + ATP(4-) + TRNA(Asn) → AMP(2-) + Asn-tRNA(Asn) + diphosphate(3-) | cytosol | 6.1.1.22 | KJX98029 | -
L-Threonine:tRNA(Thr) ligase (AMP-forming) (6.1.1.3) | ATP(4-) + L-threonine zwitterion + TRNA(Thr) → AMP(2-) + diphosphate(3-) + Thr-tRNA(Thr) | cytosol | 6.1.1.3 | KJX95208 | -
L-Leucine:tRNA(Leu) ligase (AMP-forming) (6.1.1.4) | ATP(4-) + L-leucine zwitterion + TRNA(Leu) → AMP(2-) + Leu-tRNA(Leu) + diphosphate(3-) | cytosol | 6.1.1.4 | KJX97529 | -
L-Isoleucine:tRNA(Ile) ligase (AMP-forming) (6.1.1.5) | ATP(4-) + L-isoleucine zwitterion + TRNA(Ile) → AMP(2-) + Ile-tRNA(Ile) + diphosphate(3-) | cytosol | 6.1.1.5 | KJX96238 | -
L-lysine:tRNALys ligase (AMP-forming) (6.1.1.6) | ATP(4-) + L-lysinium + TRNA(Lys) → AMP(2-) + Lys-tRNA(Lys) + diphosphate(3-) | cytosol | 6.1.1.6 | KJY00711 | -
L-Alanine:tRNA(Ala) ligase (AMP-forming) (6.1.1.7) | L-alanine zwitterion + ATP(4-) + TRNA(Ala) → Ala-tRNA(Ala) + AMP(2-) + diphosphate(3-) | cytosol | 6.1.1.7 | KJX96160 | -
L-Valine:tRNAVal ligase (AMP-forming) (6.1.1.9) | ATP(4-) + TRNA(Val) + L-valine zwitterion → AMP(2-) + diphosphate(3-) + Val-tRNA(Val) | cytosol | 6.1.1.9 | KJY00225 | -

Subsystem: Aminoacyl-tRNA biosynthesis